Galactose metabolism in Bimuria novae-zelandiae CBS 107.79

Class: Carbohydrate metabolism. Proteins placed by automatic annotation (unreviewed entries).

Member: galactokinase (EC 2.7.1.6). Genes: BU23DRAFT_595823 (A0A6A5VZY9)
  alpha-D-galactose + ATP = alpha-D-galactose 1-phosphate + ADP + H(+) [RHEA:13553]
Member: UDP-glucose--hexose-1-phosphate uridylyltransferase (EC 2.7.7.12). Genes: BU23DRAFT_495832 (A0A6A5VU26)
  alpha-D-galactose 1-phosphate + UDP-alpha-D-glucose = alpha-D-glucose 1-phosphate + UDP-alpha-D-galactose [RHEA:13989]
Member: UDP-glucose 4-epimerase (EC 5.1.3.2). Genes: BU23DRAFT_547329 (A0A6A5UKT6)
  UDP-alpha-D-glucose = UDP-alpha-D-galactose [RHEA:22168]
